# Photosynthesis > photophosphorylation > chlororespiration > NADH dehydrogenase-like (NDH) complex > assembly and maintenance > assembly factor (CRR3)

Organism: Zoysia japonica ssp. nagirizaki
Source: MapMan bin assignment (PLAZA 5.0)

Genes assigned to this bin (1):
- Zjn_sc00050.1.g03160.1.sm.mkhc

Identifier: 1.1.8.1.6.4
Parent bin: Photosynthesis > photophosphorylation > chlororespiration > NADH dehydrogenase-like (NDH) complex > assembly and maintenance
